Regulon: LOC106319699 targets
Species: Brassica oleracea
Database: PlantRegMap
Product: NAC domain-containing protein 92
Method: promoter motif matches that lie in conserved elements or pass the FunTFBS conservation filter

Targets with a functional binding site (FunTFBS) (64):
LOC106334898, LOC106298984, LOC106318752, LOC106293600, LOC106307542, LOC106341123, LOC106325806, LOC106340200, LOC106342420, LOC106327390, LOC106298158, LOC106307094, LOC106325312, LOC106311434, LOC106308864, LOC106324197, LOC106332891, LOC106339889, LOC106330859, LOC106317875, LOC106329806, LOC106320508, LOC106316648, LOC106325606, LOC106301975,
LOC106324390, LOC106314010, LOC106320369, LOC106313665, LOC106335455, LOC106316218, LOC106317859, LOC106325534, LOC106297751, LOC106299441, LOC106329518, LOC106299149, LOC106343420, LOC106300878, LOC106299317, LOC106325420, LOC106331131, LOC106323810, LOC106342821, LOC106311192, LOC106311758, LOC106304679, LOC106333655, LOC106332184, LOC106305040,
LOC106332536, LOC106298123, LOC106296597, LOC106306294, LOC106293318, LOC106312134, LOC106326569, LOC106300243, LOC106305315, LOC106338497, LOC106309205, LOC106317061, LOC106339822, LOC106322897

Targets with a motif in a conserved element (328):
LOC106292201, LOC106292243, LOC106292438, LOC106292445, LOC106292674, LOC106292707, LOC106293283, LOC106293459, LOC106293631, LOC106293806, LOC106293808, LOC106293810, LOC106293912, LOC106293928, LOC106294787, LOC106294791, LOC106294821, LOC106294848, LOC106294963, LOC106295279, LOC106295429, LOC106295560, LOC106295568, LOC106295869, LOC106296038,
LOC106296046, LOC106296159, LOC106296518, LOC106296626, LOC106296690, LOC106297532, LOC106297716, LOC106298151, LOC106298286, LOC106298523, LOC106298804, LOC106298873, LOC106298890, LOC106298956, LOC106298965, LOC106299024, LOC106299161, LOC106299162, LOC106299633, LOC106299839, LOC106299870, LOC106299943, LOC106300023, LOC106300356, LOC106300615,
LOC106300625, LOC106300724, LOC106300841, LOC106301254, LOC106301259, LOC106301290, LOC106301778, LOC106301963, LOC106301969, LOC106302166, LOC106302274, LOC106302316, LOC106302837, LOC106303058, LOC106303134, LOC106303301, LOC106303302, LOC106303305, LOC106303583, LOC106303813, LOC106304015, LOC106304019, LOC106304072, LOC106304538, LOC106304815,
LOC106304934, LOC106305224, LOC106305244, LOC106305599, LOC106305674, LOC106305794, LOC106306079, LOC106306185, LOC106306312, LOC106306480, LOC106306877, LOC106306954, LOC106307038, LOC106307232, LOC106307300, LOC106307329, LOC106307439, LOC106307501, LOC106307532, LOC106307627, LOC106307653, LOC106307816, LOC106307888, LOC106307967, LOC106307980,
LOC106308282, LOC106308302, LOC106308317, LOC106308366, LOC106308441, LOC106309273, LOC106309401, LOC106309597, LOC106309722, LOC106309824, LOC106309859, LOC106310140, LOC106310166, LOC106310658, LOC106310689, LOC106310995, LOC106311082, LOC106311089, LOC106311090, LOC106311212, LOC106311225, LOC106311382, LOC106311396, LOC106311498, LOC106311635,
LOC106311687, LOC106311861, LOC106312022, LOC106312026, LOC106312443, LOC106312578, LOC106312581, LOC106312659, LOC106312693, LOC106312769, LOC106312999, LOC106313165, LOC106313307, LOC106313334, LOC106313344, LOC106313438, LOC106313856, LOC106313957, LOC106313960, LOC106314274, LOC106314572, LOC106315009, LOC106315318, LOC106315702, LOC106315938,
LOC106316099, LOC106316155, LOC106316242, LOC106316301, LOC106316439, LOC106316628, LOC106316734, LOC106316954, LOC106317035, LOC106317080, LOC106317110, LOC106317189, LOC106317202, LOC106317342, LOC106317356, LOC106317445, LOC106317559, LOC106317587, LOC106317597, LOC106317731, LOC106317750, LOC106317841, LOC106318054, LOC106318267, LOC106318592,
LOC106318628, LOC106318739, LOC106318964, LOC106319224, LOC106319282, LOC106319690, LOC106319882, LOC106320099, LOC106320255, LOC106321165, LOC106322124, LOC106322443, LOC106322451, LOC106322461, LOC106322538, LOC106322661, LOC106322832, LOC106322850, LOC106322924, LOC106323070, LOC106323909, LOC106324485, LOC106324486, LOC106324632, LOC106324656,
LOC106324667, LOC106324683, LOC106324701, LOC106324721, LOC106325034, LOC106325097, LOC106325205, LOC106325514, LOC106325586, LOC106325595, LOC106325678, LOC106325792, LOC106325975, LOC106326499, LOC106326965, LOC106327080, LOC106327081, LOC106327163, LOC106327247, LOC106327654, LOC106327714, LOC106327760, LOC106327881, LOC106327957, LOC106328140,
LOC106328467, LOC106328517, LOC106328590, LOC106328732, LOC106328909, LOC106329064, LOC106329221, LOC106329516, LOC106329752, LOC106330189, LOC106330198, LOC106331036, LOC106331110, LOC106331405, LOC106331504, LOC106331588, LOC106331964, LOC106332084, LOC106332249, LOC106332696, LOC106332710, LOC106332735, LOC106332849, LOC106332931, LOC106333145,
LOC106333557, LOC106333646, LOC106333693, LOC106334131, LOC106334289, LOC106334421, LOC106334532, LOC106334553, LOC106334567, LOC106334909, LOC106334934, LOC106334960, LOC106335000, LOC106335143, LOC106335297, LOC106335327, LOC106335353, LOC106335404, LOC106335616, LOC106335886, LOC106336016, LOC106336131, LOC106336153, LOC106336458, LOC106336495,
LOC106336759, LOC106336938, LOC106337006, LOC106337026, LOC106337103, LOC106337189, LOC106337396, LOC106337735, LOC106337882, LOC106338955, LOC106338992, LOC106339084, LOC106340081, LOC106340292, LOC106340338, LOC106340581, LOC106340595, LOC106340647, LOC106340784, LOC106341020, LOC106341243, LOC106341280, LOC106341322, LOC106341405, LOC106341471,
LOC106341910, LOC106341951, LOC106342294, LOC106342295, LOC106342402, LOC106342520, LOC106342528, LOC106342610, LOC106342655, LOC106342711, LOC106343191, LOC106343316, LOC106343618, LOC106343900, LOC106344041, LOC106344062, LOC106344372, LOC106344547, LOC106344753, tatC, TRNAA-CGC, TRNAD-GUC, TRNAF-GAA, TRNAK-CUU, TRNAL-AAG,
TRNAR-UCG, TRNAS-UGA, TRNAV-AAC
